Organism: Homo sapiens
Evidence: text mining, prediction, high-throughput screens or automatic expansion of pathway diagrams; not curated as such by hand

Text-mined or predicted regulation:
AR (Androgen receptor) regulates transcription of [this gene product] [HTRIdb, ReMap, DoRothEA confidence D; PMID 20610535]
Transcription factors without a cited paper, each regulates transcription of [this gene product]: AHR, ARNT, BHLHE22, BMAL1, CLOCK, ERG, MAFK, NME2, PAX8, SOX11, SPIB [ReMap, DoRothEA confidence D]; CEBPA, EGR1, ESR1, FOXA1, STAT1, TP53 [PAZAR, DoRothEA confidence D]; CTCF [PAZAR, ReMap, DoRothEA confidence B]; FOS [HOCOMOCO, PAZAR, DoRothEA confidence C]

Target: KCNQ3
Identifier: O43525
Protein name: Potassium voltage-gated channel subfamily KQT member 3